Tricarboxylic acid cycle in Vigna angularis var. angularis

Class: Carbohydrate metabolism. Proteins placed by automatic annotation (unreviewed entries).

Sub-pathway: succinate from succinyl-CoA (ligase route)
Step 1 of 1: succinate--CoA ligase (ADP-forming) (EC 6.2.1.5). Genes: Vigan.08G217500 (VIGAN_08217500, A0A0S3SRH8), Vigan.11G212900 (VIGAN_11212900, A0A0S3TC81)
  succinate + ATP + CoA = succinyl-CoA + ADP + phosphate [RHEA:17661]

Sub-pathway: fumarate from succinate (eukaryal route)
Step 1 of 1: succinate dehydrogenase (EC 1.3.5.1). Genes: Vigan.01G335100 (VIGAN_01335100, A0A0S3R454), Vigan.07G204400 (VIGAN_07204400, A0A0S3SJV1), Vigan.10G165300 (VIGAN_10165300, A0A0S3T4A5)
  a quinone + succinate = fumarate + a quinol [RHEA:40523]
